L-alanine biosynthesis III

Organism: Arabidopsis lyrata
Source: AlyrataCyc enzyme list, placed on PMN pathways by enzyme name (computationally predicted pathway/genome database)

Identifier: PWY0-1021
Pathway class: L-alanine Biosynthesis
Evidence in the reference record: experimental

Summary (from the reference record of this pathway):
General background: The formation of alanine, one of the most abundant amino acids in plants can be synthesized in plants via two pathways; the formation of alanine from pyruvate (see L-alanine biosynthesis II) and the usage of L-cysteine as a substrate to produce L-alanine and elemental sulfur (this pathway). The enzyme catalyzing the latter, i.e. cysteine desulfurases are essential enzymes which have been found to be required in all living organisms for the synthesis of iron-sulfur (Fe-S) clusters (for review see [PMID 15951221]). Beside the formation of those Fe-S clusters the cysteine desulfurases are involved in a number of more unspecific functions through their sulfur transferase activity. Most notably is their involvement in the PWY-5354-ARA and superpathway of thiamine diphosphate biosynthesis I which constitute cofactors essential for numerous reactions in plants (e.g. [PMID 11578927] as well as their participation in photosynthetic processes About the pathway: Arabidopsis thaliana contains two cysteine desulfurases located in mitochondria and chloroplasts. The plastidic cysteine desulfurase, i.e. NFS2 (AT1G08490) has been investigated in some detail revealing the involvement of the enzyme in Fe-S cluster biosynthesis and/or Selenium metabolism [PMID 12033984] [PMID 12427997]. The mitochondrial form of cysteine desulfurase, i.e. NFS1 (AT5G65720) has been discussed as a proof for the existence of a conserved Fe/S-cluster biosynthesis in mitochondria which is probably linked to intracellular iron homeostasis [PMID 11158531]. Proteins involved in the sulfur (SUF) protein-mediated Fe-S cluster biogenesis such as AtSufE have been shown to induce both the mitochondrial and the plastidic form of cysteine desulfursase [PMID 16437155]. Silencing of the plastidic cysteine desulfurase did not influence the mitochondrial form corroborating the finding that mitochondria and chloroplasts have separate, crucial cysteine desulfurases and Fe-S cluster assembly mechanisms [PMID 17372218].

Reaction steps:
1. L-cysteine + an [L-cysteine desulfurase]-L-cysteine <=> L-alanine + an [L-cysteine desulfurase]-S-sulfanyl-L-cysteine (EC 2.8.1.7; RXN0-308)
   enzyme: L-cysteine:[protein cysteine] sulfurtransferase, encoded by AL1G59110, AL8G43440, AL1G18920

Genes (3): AL1G59110, AL8G43440, AL1G18920
